Histidine metabolism in Sporosarcina sp.
Subsystem of Sporosarcina_sp__MAG_01__testmultiplegenomes_RAST_fbamodel_SEED_model (TheMEMOLab/SalmonMicrobialGenomeAtlas_SMGA), a genome-scale metabolic model of Sporosarcina sp.. It holds 15 reactions and 18 genes.
The model file names no subsystems; reactions are grouped by the subsystem or pathway that their identifiers have in BiGG, VMH, KEGG or MetaCyc, so a group may be only a fragment of its pathway.

1. 5-Amino-2-oxopentanoate:2-oxoglutarate aminotransferase (rxn02320_c0), EC 2.6.1.9
   2-Oxoglutarate + L-histidinol-phosphate <=> L-Glutamate + imidazole acetol-phosphate  (cytosol_0)
   Genes: (Sporosarcina_sp._MAG_01__testmultiplegenomes.RAST.CDS.1794 or Sporosarcina_sp._MAG_01__testmultiplegenomes.RAST.CDS.690) and Sporosarcina_sp._MAG_01__testmultiplegenomes.RAST.CDS.1794

2. N-Formimino-L-glutamate formiminohydrolase (rxn01639_c0), EC 3.5.3.8
   L-Glutamate + Formamide => H2O + N-Formimino-L-glutamate  (cytosol_0)
   Genes: Sporosarcina_sp._MAG_01__testmultiplegenomes.RAST.CDS.1207

3. 1 5 phospho D ribosyl ATP diphosphate phospho alpha D ribosyl transferase (rxn00789_c0), EC 2.4.2.17
   ATP + PRPP => PPi + H+ + Phosphoribosyl-ATP  (cytosol_0)
   Genes: Sporosarcina_sp._MAG_01__testmultiplegenomes.RAST.CDS.696

4. Phosphoribosyl-ATP pyrophosphohydrolase (rxn02834_c0), EC 3.6.1.31
   H2O + Phosphoribosyl-ATP => PPi + 2 H+ + Phosphoribosyl-AMP  (cytosol_0)
   Genes: Sporosarcina_sp._MAG_01__testmultiplegenomes.RAST.CDS.691

5. 1-(5-phospho-D-ribosyl)-AMP 1,6-hydrolase (rxn02835_c0), EC 3.5.4.19
   H2O + Phosphoribosyl-AMP <=> phosphoribosylformiminoaicar-phosphate  (cytosol_0)
   Genes: Sporosarcina_sp._MAG_01__testmultiplegenomes.RAST.CDS.691

6. N 5 Phospho D ribosylformimino 5 amino 1 5 phospho D ribosyl 4 imidazolecarboxamide ketol isomerase (rxn03175_c0), EC 5.3.1.16
   H+ + phosphoribosylformiminoaicar-phosphate <=> phosphoribulosylformimino-AICAR-phosphate  (cytosol_0)
   Genes: Sporosarcina_sp._MAG_01__testmultiplegenomes.RAST.CDS.693

7. Imidazole-glycerol-3-phosphate synthase (rxn03135_c0), EC 2.4.2.-, 4.1.3.-, 4.3.2.10
   L-Glutamine + phosphoribulosylformimino-AICAR-phosphate => L-Glutamate + 2 H+ + D-erythro-imidazol-glycerol-phosphate + AICAR  (cytosol_0)
   Genes: Sporosarcina_sp._MAG_01__testmultiplegenomes.RAST.CDS.692

8. D-erythro-1-(Imidazol-4-yl)glycerol 3-phosphate hydro-lyase (rxn02473_c0), EC 4.2.1.19
   D-erythro-imidazol-glycerol-phosphate => H2O + imidazole acetol-phosphate  (cytosol_0)
   Genes: Sporosarcina_sp._MAG_01__testmultiplegenomes.RAST.CDS.694

9. L-Histidinol-phosphate phosphohydrolase (rxn02160_c0), EC 3.1.3.15
   H2O + L-histidinol-phosphate => Phosphate + L-Histidinol  (cytosol_0)
   Genes: Sporosarcina_sp._MAG_01__testmultiplegenomes.RAST.CDS.698

10. L-Histidinol:NAD+ oxidoreductase (rxn02159_c0), EC 1.1.1.23
   NAD + L-Histidinol <=> NADH + H+ + L-Histidinal  (cytosol_0)
   Genes: Sporosarcina_sp._MAG_01__testmultiplegenomes.RAST.CDS.695

11. L-Histidinal:NAD+ oxidoreductase (rxn00863_c0), EC 1.1.1.23
   H2O + NAD + L-Histidinal => NADH + 2 H+ + L-Histidine  (cytosol_0)
   Genes: Sporosarcina_sp._MAG_01__testmultiplegenomes.RAST.CDS.695

12. L histidine ammonia lyase urocanate forming (rxn00867_c0), EC 4.3.1.3
   L-Histidine => NH3 + Urocanate  (cytosol_0)
   Genes: Sporosarcina_sp._MAG_01__testmultiplegenomes.RAST.CDS.1637

13. 4,5-Dihydro-4-oxo-5-imidazolepropanoate hydro-lyase (rxn02085_c0), EC 4.2.1.49
   H+ + 4-Imidazolone-5-propanoate <=> H2O + Urocanate  (cytosol_0)
   Genes: Sporosarcina_sp._MAG_01__testmultiplegenomes.RAST.CDS.1358

14. 4-imidazolone-5-propanoate amidohydrolase (rxn01642_c0), EC 3.5.2.7
   H2O + H+ + 4-Imidazolone-5-propanoate => N-Formimino-L-glutamate  (cytosol_0)
   Genes: Sporosarcina_sp._MAG_01__testmultiplegenomes.RAST.CDS.1359

15. Imidazole acetaldehyde:NAD+ oxidoreductase (rxn02853_c0), EC 1.2.1.3
   H2O + NAD + Imidazole acetaldehyde => NADH + 2 H+ + 4-Imidazoleacetate  (cytosol_0)
   Genes: Sporosarcina_sp._MAG_01__testmultiplegenomes.RAST.CDS.590 or Sporosarcina_sp._MAG_01__testmultiplegenomes.RAST.CDS.2518 or Sporosarcina_sp._MAG_01__testmultiplegenomes.RAST.CDS.2263 or Sporosarcina_sp._MAG_01__testmultiplegenomes.RAST.CDS.2427 or Sporosarcina_sp._MAG_01__testmultiplegenomes.RAST.CDS.2190